AGORA2 Acidaminococcus sp HPA0509: Reactions with no subsystem
Organism: Acidaminococcus sp HPA0509
3 reactions.

- ADP [cytosol] + 4 H+ [periplasm] + phosphate [cytosol] → ATP [cytosol] + H2O [cytosol] + 3 H+ [cytosol]. ATP synthase (four protons for one ATP), periplasmatic, no gene assigned.
- Reduced ferredoxin → Oxidized ferredoxin + Hydrogen in the cytosol. hydrogen:ferredoxin oxidoreductase (EC 1.12.7.2), no gene assigned.
- 0.0030965 10-Formyltetrahydrofolate + 0.0030965 2-Demethylmenaquinone 8 + 0.0030965 5-Methyltetrahydrofolate + 0.0030965 acyl carrier protein + 0.025011 Peptidoglycan polymer (n subunits) + 0.0030965 Adenosylcobalamin + 0.42793 L-alanine + 0.0030965 S-Adenosyl-L-methionine + 0.2467 L-arginine + 0.20083 L-asparagine + 0.20083 L-aspartate + 40.1102 ATP + 0.0030965 calcium(2+) + 0.0030965 Chloride + 0.010648 cardiolipin (tetraoctadecanoyl, n-C18:0) + 0.010648 cardiolipin (14-methyl-hexadecanoyl, anteiso-C17) + 0.010648 cardiolipin (15-methyl-hexadecanoyl, iso-C17) + 0.0030965 CoA + 0.0030965 Co2+ + 0.025011 core oligosaccharide lipid A + 0.084104 CTP + 0.0030965 Cu2+ + 0.076147 L-cysteine + 0.015732 dATP + 0.016309 dCTP + 0.016309 dGTP + DNA replication + 0.02504 dTDP-L-rhamnose + 0.015732 dTTP + 0.0030965 FAD + 0.0030965 Fe2+ + 0.0030965 Fe3+ + 0.21909 L-glutamine + 0.21909 L-glutamate + 0.50987 Glycine + 0.0030965 Reduced glutathione + 0.13541 GTP + 35.5403 H2O + 0.079264 L-histidine + 0.2418 L-isoleucine + 0.0030965 potassium + 0.02504 KDO(2)-lipid IV(A) with laurate + 0.37539 L-leucine + 0.28544 L-lysine + 0.1278 L-methionine + 0.0030965 magnesium + 0.0030965 Mn2+ + 0.0030965 Menaquinone 8 + 0.0030965 NAD+ + 0.0030965 NADP+ + 0.010648 phosphatidylethanolamine (dioctadecanoyl, n-C18:0) + 0.010648 Phosphatidylethanolamine (14-methyl-hexadecanoyl, anteiso-C17) + 0.010648 Phosphatidylethanolamine (15-methyl-hexadecanoyl, iso-C17) + 0.010648 Phosphatidylglycerol (dioctadecanoyl, n-C18:0) + 0.010648 Phosphatidylglycerol (14-methyl-hexadecanoyl, anteiso-C17) + 0.010648 Phosphatidylglycerol (15-methyl-hexadecanoyl, iso-C17) + 0.15452 L-phenylalanine + 0.0030965 Protoheme + 0.18435 L-proline + Protein biosynthesis + 0.0030965 Putrescine + 0.0030965 Pyridoxal 5-phosphate + 0.0030965 Ubiquinone-8 + 0.0030965 Riboflavin + RNA transcription + 0.17946 L-serine + 0.0030965 Siroheme + 0.0030965 sulfate + 0.0030965 Spermidine + 0.0030965 5,6,7,8-Tetrahydrofolate + 0.0030965 Thiamine diphosphate + 0.21107 L-threonine + 0.047202 L-tryptophan + 0.12068 L-tyrosine + 0.025011 Undecaprenyl diphosphate + 0.090832 UTP + 0.35223 L-valine + 0.0030965 Zinc → 0.025011 Peptidoglycan polymer (n-1 subunits) + 40 ADP + 0.0030965 apoprotein + Produced biomass + 0.0030965 Cobinamide + 0.0030965 5,6-Dimethylbenzimidazole + 40 H+ + 39.9969 phosphate + 0.4846 Diphosphate in the cytosol. bio1, no gene assigned.